DNA replication - Allorhizobium ampelinum
KEGG pathway avi03030
Organism: Allorhizobium ampelinum (Prokaryotes > Bacteria > Alphaproteobacteria > Allorhizobium)
Genes are placed on KEGG's reference pathway by orthology. The organism may not use every step.
Class: Genetic Information Processing > Replication and repair

[Genes]
- Avi_3376: polymerase epsilon subunit [K02342; EC 2.7.7.7]
- dnaQ (Avi_0006): DNA polymerase III epsilon chain [K02342; EC 2.7.7.7]
- Avi_2865: DNA polymerase III epsilon subunit-like 3-5 exonuclease [K02342; EC 2.7.7.7]
- dnaE (Avi_1742): DNA polymerase III alpha chain [K02337; EC 2.7.7.7]
- dnaX (Avi_0110): DNA polymerase III subunits gamma and tau [K02343; EC 2.7.7.7]
- holB (Avi_2156): DNA polymerase III delta prime subunit [K02341; EC 2.7.7.7]
- holA (Avi_4384): DNA polymerase III, delta subunit [K02340; EC 2.7.7.7]
- Avi_1546: conserved hypothetical protein [K02339; EC 2.7.7.7]
- dnaN (Avi_0351): DNA polymerase III beta subunit [K02338; EC 2.7.7.7]
- dnaN (Avi_6154): DNA polymerase III beta subunit [K02338; EC 2.7.7.7]
- dnaB (Avi_1515): replicative DNA helicase [K02314; EC 5.6.2.3]
- dnaG (Avi_3106): DNA primase [K02316; EC 2.7.7.101]
- ssb (Avi_2382): single-strand DNA binding protein [K03111]
- Avi_1060: ribonuclease H [K03469; EC 3.1.26.4]
- rnhB (Avi_0936): ribonuclease HII [K03470; EC 3.1.26.4]
- polA (Avi_0299): DNA polymerase I [K02335; EC 2.7.7.7]
- Avi_2876: DNA ligase [K01972; EC 6.5.1.2]
